Amino acid metabolism > biosynthesis > shikimate family > tryptophan > phosphoribosyanthranilate isomerase
Digitaria exilis, MapMan bin assignment (PLAZA 5.0)

Identifier: 4.1.5.3.3
Parent bin: Amino acid metabolism > biosynthesis > shikimate family > tryptophan

Genes assigned to this bin (3):
- Dexi3B01G0035700
- Dexi8B01G0006280
- Dexi8A01G0007290
